# Protein modification > targeting peptide maturation > endomembrane system > gamma secretase complex > component APH1

Organism: Aegilops tauschii
Source: MapMan bin assignment (PLAZA 5.0)

Genes assigned to this bin (1):
- AET3Gv21182100

Identifier: 18.11.1.5.4
Parent bin: Protein modification > targeting peptide maturation > endomembrane system > gamma secretase complex
